Xylene degradation - Spirillospora sp. NBC_01491
KEGG pathway spiq00622
Organism: Spirillospora sp. NBC_01491 (Prokaryotes > Bacteria > Actinomycetota > Spirillospora)
Projected from a reference pathway through KEGG orthologs, so not all of it need apply to this organism.
Class: Metabolism > Xenobiotics biodegradation and metabolism

Reactions:
* 4-Methylbenzyl alcohol => p-Tolualdehyde. 4-Methylbenzyl alcohol + NAD+ <=> p-Tolualdehyde + NADH + H+ (R05282, EC 1.1.1.90). Catalysed by aryl-alcohol dehydrogenase: OHA34_22265.
* 2-Methylbenzyl alcohol => 2-Methylbenzaldehyde. 2-Methylbenzyl alcohol + NAD+ <=> 2-Methylbenzaldehyde + NADH + H+ (R05348, EC 1.1.1.90). Catalysed by aryl-alcohol dehydrogenase: OHA34_22265.
* 3-Methylbenzyl alcohol => 3-Methylbenzaldehyde. 3-Methylbenzyl alcohol + NAD+ <=> 3-Methylbenzaldehyde + NADH + H+ (R05347, EC 1.1.1.90). Catalysed by aryl-alcohol dehydrogenase: OHA34_22265.
* 2-Hydroxy-2,4-pentadienoate => 4-Hydroxy-2-oxopentanoate. 2-Hydroxy-2,4-pentadienoate + H2O <=> 4-Hydroxy-2-oxopentanoate (R02601, EC 4.2.1.80). Catalysed by 2-keto-4-pentenoate hydratase: OHA34_00540.
* 4-Hydroxy-2-oxopentanoate => Pyruvate + Acetaldehyde. Acetaldehyde + Pyruvate <=> 4-Hydroxy-2-oxopentanoate (R00750, EC 4.1.3.39). Catalysed by 4-hydroxy 2-oxovalerate aldolase: dmpG (OHA34_27540).
* Acetaldehyde <=> Acetyl-CoA. Acetaldehyde + CoA + NAD+ <=> Acetyl-CoA + NADH + H+ (R00228, EC 1.2.1.10). Catalysed by acetaldehyde dehydrogenase: OHA34_27545.
* 2-Hydroxy-5-methyl-cis,cis-muconic semialdehyde => 2-Hydroxy-5-methyl-cis,cis-muconate. 2-Hydroxy-5-methyl-cis,cis-muconic semialdehyde + NAD+ + H2O <=> 2-Hydroxy-5-methyl-cis,cis-muconate + NADH + H+ (R05353, EC 1.2.1.85). Catalysed by aminomuconate-semialdehyde/2-hydroxymuconate-6-semialdehyde dehydrogenase: OHA34_00535.
* 2-Oxo-5-methyl-cis-muconate => 2-Hydroxy-cis-hex-2,4-dienoate. 2-Oxo-5-methyl-cis-muconate <=> 2-Hydroxy-cis-hex-2,4-dienoate + CO2 (R05374, EC 4.1.1.77). Catalysed by 2-oxo-3-hexenedioate decarboxylase: OHA34_00545.
